Organism: Acanthocheilonema viteae. Proteins placed by automatic annotation (unreviewed entries).

Member: purine-nucleoside phosphorylase (EC 2.4.2.1). Genes: NAV_LOCUS8869 (A0A498SV39)
  inosine + phosphate = alpha-D-ribose 1-phosphate + hypoxanthine [RHEA:27646]
  guanosine + phosphate = alpha-D-ribose 1-phosphate + guanine [RHEA:13233]
  2'-deoxyinosine + phosphate = 2-deoxy-alpha-D-ribose 1-phosphate + hypoxanthine [RHEA:27750]
  2'-deoxyguanosine + phosphate = 2-deoxy-alpha-D-ribose 1-phosphate + guanine [RHEA:27738]

Pathway: purine nucleoside salvage (purine metabolism) in Acanthocheilonema viteae.
